Organism: Amycolatopsis dendrobii. Proteins placed by automatic annotation (unreviewed entries).

Member: enoyl-[acyl-carrier-protein] reductase (NADH) (EC 1.3.1.9). Genes: fabI (H4281_32785, A0A7W3ZEE1)
  a 2,3-saturated acyl-[ACP] + NAD(+) = a (2E)-enoyl-[ACP] + NADH + H(+) [RHEA:10240]

Pathway: mycolic acid biosynthesis (lipid metabolism) in Amycolatopsis dendrobii.
